Pathway: Novobiocin biosynthesis - Sphingobacterium mizutaii
KEGG pathway smiz00401
Organism: Sphingobacterium mizutaii (Prokaryotes > Bacteria > Bacteroidota > Sphingobacterium)
The steps and any description are KEGG's general ones. This genome's genes are matched to them by orthology.
Only part of this genome's gene assignments is listed here.
Class: Metabolism > Biosynthesis of other secondary metabolites

## Reactions
L-Tyrosine <=> 3-(4-Hydroxyphenyl)pyruvate. L-Tyrosine + 2-Oxoglutarate <=> 3-(4-Hydroxyphenyl)pyruvate + L-Glutamate (R00734, EC 2.6.1.1, 2.6.1.9). Catalysed by aspartate aminotransferase: 4412673_01976, aspC (4412673_02173); histidinol-phosphate aminotransferase: hisC (4412673_00467).
Prephenate => 3-(4-Hydroxyphenyl)pyruvate. Prephenate + NAD+ <=> 3-(4-Hydroxyphenyl)pyruvate + CO2 + NADH + H+ (R01728, EC 1.3.1.12). Catalysed by prephenate dehydrogenase: tyrC (4412673_01829).
